Urea degradation in Penicillium expansum

Class: Nitrogen metabolism. Proteins placed by automatic annotation (unreviewed entries).

Sub-pathway: CO(2) and NH(3) from urea (urease route)
Step 1 of 1: urease (EC 3.5.1.5). Genes: PEX2_071490 (A0A0A2I6T7)
  urea + 2 H2O + H(+) = hydrogencarbonate + 2 NH4(+) [RHEA:20557]
